Organism: Colletotrichum simmondsii. Proteins placed by automatic annotation (unreviewed entries).

Member. Genes: CSIM01_07585 (A0A135SAL6)
  ATP + H2O = ADP + phosphate + H(+) [RHEA:13065]
Other members. Genes: MEF1 (CSIM01_12206, A0A135RXM0)

Pathway: polypeptide chain elongation (protein biosynthesis) in Colletotrichum simmondsii.
